One subsystem of 2653933.3 (emmamglass/ProbioticsAndWomensHealth), a genome-scale metabolic model of Citrobacter telavivensis: 14 reactions and 16 genes.
The model file names no subsystems; reactions are grouped by the subsystem or pathway that their identifiers have in BiGG, VMH, KEGG or MetaCyc, so a group may be only a fragment of its pathway.
The model names genes by KEGG entries, such as mhad:B586_04480. These are probably homologs, not this organism's own genes.

1. acetyl-CoA:acetylhydrazine N-acetyltransferase, EC 2.3.1.5
   Acetylhydrazine + Acetyl-CoA => Diacetylhydrazine + CoA  (cytosol)
   Genes: mhad:B586_04480

2. acetyl-CoA: isoniazid N-acetyltransferase, EC 2.3.1.5
   Isoniazid + Acetyl-CoA => N-Acetylisoniazid + CoA  (cytosol)
   Genes: mhad:B586_04480

3. 5-fluorouridine:phosphate alpha-D-ribosyltransferase, EC 2.4.2.3
   5-FU + Ribose 1-phosphate => 5-Fluorouridine + Phosphate  (cytosol)
   Genes: cama:F384_20765 or cfar:CI104_24965

4. ATP:5-fluorouridine 5'-phosphotransferase, EC 2.7.1.48
   ATP + 5-Fluorouridine <=> 5-Fluorouridine monophosphate + ADP + H+  (cytosol)
   Genes: cama:F384_11110

5. 5,6-dihydro-5-fluorouracil amidohydrolase, EC 3.5.2.2
   5-Fluorodihydrouracil + H2O <=> 2-Fluoro-3-ureidopropionic acid + H+  (cytosol)
   Genes: cama:F384_15855

6. 5'-deoxy-5-fluorouridine:phosphate deoxy-alpha-D-ribosyltransferase, EC 2.4.2.4
   5-Deoxyribose-1-phosphate + 5-FU => Doxifluridine + Phosphate  (cytosol)
   Genes: cama:F384_16095

7. 5'-deoxy-5-fluorocytidine aminohydrolase, EC 3.5.4.5
   5'-Deoxy-5-fluorocytidine + H2O + H+ <=> Doxifluridine + NH3  (cytosol)
   Genes: dau:Daud_2046 or cir:C2U53_26695

8. 5-fluorodeoxyuridine:phosphate deoxy-alpha-D-ribosyltransferase, EC 2.4.2.4
   deoxyribose-1-phosphate + 5-FU => Floxuridine + Phosphate  (cytosol)
   Genes: cama:F384_16095

9. ATP:5-fluorodeoxyuridine 5'-phosphotransferase, EC 2.7.1.21
   ATP + Floxuridine <=> 5-Fluorodeoxyuridine monophosphate + ADP + H+  (cytosol)
   Genes: cama:F384_08185

10. 6-Methylthiopurine 5'-Monophosphate Ribonucleotide:Diphosphate Phospho-D-Ribosyltransferase, EC 2.4.2.8
   6-Methylmercaptopurine + PRPP <=> 6-Methylthioinosine-5'-monophosphate + PPi + H+  (cytosol)
   Genes: paeu:BN889_05176 or caf:AL524_21790

11. 6-Thioinosine 5'-Monophosphate:Diphosphate Phospho-D-Ribosyltransferase, EC 2.4.2.8
   Mercaptopurine + PRPP <=> 6-Thioinosine 5'-monophosphate + PPi + H+  (cytosol)
   Genes: paeu:BN889_05176 or caf:AL524_21790

12. 6-thioinosine 5'-monophosphate:NAD+ oxidoreductase, EC 1.1.1.205
   6-Thioinosine 5'-monophosphate + H2O + NAD <=> 6-Thioxanthine 5'-monophosphate + NADH + H+  (cytosol)
   Genes: cama:F384_13790 or cag:Cagg_3391 or cmb:CSW64_13695

13. 6-Thioxanthine 5'-Monophosphate:L-Glutamine Amido-Ligase (Amp-Forming), EC 6.3.5.2
   H2O + ATP + L-Glutamine + 6-Thioxanthine 5'-monophosphate <=> 6-Thioguanosine monophosphate + PPi + AMP + L-Glutamate + 3 H+  (cytosol)
   Genes: cfar:CI104_18160 or cfar:CI104_18500

14. 6-Thioguanosine Monophosphate:Diphosphate Phospho-D-Ribosyltransferase, EC 2.4.2.8
   Thioguanine + PRPP <=> PPi + H+ + 6-Thioguanosine monophosphate  (cytosol)
   Genes: paeu:BN889_05176 or caf:AL524_21790

Subsystem: Drug metabolism - other enzymes